Organism: Pseudomonas aeruginosa
Category: Metabolite Pathway / Metabolic
Propagated by homology from SMP0000816

Summary:
Galactarate is a naturally occurring dicarboxylic acid analog of D-galactose. E. coli can use both diacid sugars galactarate and D-glucarate as the sole source of carbon for growth. The initial step in the degradation of galactarate is its dehydration to 5-dehydro-4-deoxy-D-glucarate(2--) by galactarate dehydratase. Glucaric acid can also be dehydrated by a glucarate dehydratase resulting in water and 5-dehydro-4-deoxy-D-glucarate(2--). The 5-dehydro-4-deoxy-D-glucarate(2--) is then metabolized by a alpha-dehydro-beta-deoxy-D-glucarate aldolase resulting in pyruvic acid and a tartonate semialdehyde. Pyruvic acid interacts with coenzyme A through a NAD driven Pyruvate dehydrogenase complex resulting in a carbon dioxide, an NADH and an acetyl-CoA. The tartronate semialdehyde interacts with a hydrogen ion through a NADPH driven tartronate semialdehyde reductase resulting in a NADP and a glyceric acid. The glyceric acid is phosphorylated by an ATP-driven glycerate kinase 2 resulting in an ADP, a hydrogen ion and a 2-phosphoglyceric acid. The latter compound is dehydrated by an enolase resulting in the release of water and a phosphoenolpyruvic acid. The phosphoenolpyruvic acid interacts with a hydrogen ion through an ADP driven pyruvate kinase resulting in an ATP and a pyruvic acid. The pyruvic acid then interacts with water and an ATP through a phosphoenolpyruvate synthetase resulting in the release of a hydrogen ion, a phosphate, an AMP and a Phosphoenolpyruvic acid.

Proteins:
Enolase (eno, Q9HXZ5); MFS transporter; 2,4-dihydroxyhept-2-ene-1,7-dioic acid aldolase; Oxidoreductase; Glycerate kinase; Glucarate dehydratase; Pyruvate kinase; Phosphoenolpyruvate synthase

Genes in the diagram:
HV87_22665, gudD

Compounds and other labels in the diagram:
2-Dehydro-3-deoxy-D-glucarate; 2-Phosphoglyceric acid; 5-dehydro-4-deoxy-D-glucarate(2−); Acetyl-CoA; Adenosine diphosphate; Adenosine monophosphate; Adenosine triphosphate; Carbon dioxide; Coenzyme A; D-Glucaric acid; Galactaric acid; Glyceric acid; Hydrogen Ion; NAD; NADH; NADP; NADPH; Phosphate; Phosphoenolpyruvic acid; Protein; Pyruvic acid; Tartronate semialdehyde; Water

Reactions among these elements:
1. Glyceric acid + Adenosine triphosphate => Hydrogen Ion + Adenosine diphosphate + 2-Phosphoglyceric acid; catalysed by glycerate kinase
2. Phosphoenolpyruvic acid + Adenosine diphosphate + Hydrogen Ion => Adenosine triphosphate + Pyruvic acid; catalysed by pyruvate kinase, Pyruvate kinase
3. NAD + Coenzyme A + Pyruvic acid => Acetyl-CoA + Carbon dioxide + NADH
4. Phosphoenolpyruvic acid => Water + 2-Phosphoglyceric acid; catalysed by enolase

References:
PMID 28767643

Pathway: D-Glucarate and D-Galactarate Degradation (SMP0632114)